# Amino acid metabolism > degradation > cysteine > cysteine desulfhydrase

Organism: Actinidia chinensis
Source: MapMan bin assignment (PLAZA 5.0)

Genes assigned to this bin (5):
- Actinidia11686
- Actinidia06403
- Actinidia17740
- Actinidia22856
- Actinidia21342

Identifier: 4.2.6.3
Parent bin: Amino acid metabolism > degradation > cysteine
